Organism: Leptotrichia buccalis C-1013-b DSM 1135, genome GCF_000023905.1 (Fusobacteriota); 1 of 4 orthologous groups of one pathway present.

- TamB, Autotransporter translocation and assembly protein TamB (COG2911): LEBU_RS08770 (WP_015769984.1, 1526 aa)
Not found in this genome: FhaC (COG2831), Hia (COG5295), EstA (COG5571)

Pathway or system: Type V secretion system.
